Glycine biosynthesis in Leeuwenhoekiella aequorea

Class: Amino-acid biosynthesis. Proteins placed by automatic annotation (unreviewed entries).

Sub-pathway: glycine from L-serine
Step 1 of 1: glycine hydroxymethyltransferase (EC 2.1.2.1). Genes: glyA (DSM00_2698, A0A4Q0P469)
  (6R)-5,10-methylene-5,6,7,8-tetrahydrofolate + glycine + H2O = (6S)-5,6,7,8-tetrahydrofolate + L-serine [RHEA:15481]
